A KEGG organism pathway
Organism: Dermabacter jinjuensis (Prokaryotes > Bacteria > Actinomycetota > Dermabacter)
Genes are placed on KEGG's reference pathway by orthology. The organism may not use every step.

## Reaction sequence 1
1. Tetrahydrofolate <=> 5,10-Methylenetetrahydrofolate. 5,10-Methylenetetrahydrofolate + Glycine + H2O <=> Tetrahydrofolate + L-Serine (R00945, EC 2.1.2.1). Catalysed by glycine hydroxymethyltransferase: COP05_03350.
2. 5,10-Methylenetetrahydrofolate <=> 5,10-Methenyltetrahydrofolate. 5,10-Methylenetetrahydrofolate + NADP+ <=> 5,10-Methenyltetrahydrofolate + NADPH (R01220, EC 1.5.1.5). Catalysed by methylenetetrahydrofolate dehydrogenase (NADP+) / methenyltetrahydrofolate cyclohydrolase: COP05_03355.
3. 5,10-Methenyltetrahydrofolate <=> 10-Formyltetrahydrofolate. 5,10-Methenyltetrahydrofolate + H2O <=> 10-Formyltetrahydrofolate + H+ (R01655, EC 3.5.4.9). Catalysed by methylenetetrahydrofolate dehydrogenase (NADP+) / methenyltetrahydrofolate cyclohydrolase: COP05_03355.
4. 10-Formyltetrahydrofolate <=> Tetrahydrofolate. Tetrahydrofolate + Formate + ATP <=> ADP + Orthophosphate + 10-Formyltetrahydrofolate (R00943, EC 6.3.4.3). Catalysed by formate--tetrahydrofolate ligase: COP05_02140.

## Further reactions
* L-Methionine => S-Adenosyl-L-methionine. Orthophosphate + Diphosphate + S-Adenosyl-L-methionine <=> ATP + L-Methionine + H2O (R00177, EC 2.5.1.6). Catalysed by S-adenosylmethionine synthetase: COP05_05140.
* Tetrahydrofolate <=> 5,10-Methylenetetrahydrofolate. [Protein]-S8-aminomethyldihydrolipoyllysine + Tetrahydrofolate <=> Dihydrolipoylprotein + 5,10-Methylenetetrahydrofolate + Ammonia (R04125, EC 2.1.2.10). Catalysed by glycine cleavage system T protein (aminomethyltransferase): gcvT (COP05_06800).
* 5,10-Methylenetetrahydrofolate <=> Tetrahydrofolate. 5,10-Methylenetetrahydrofolate + dUMP + NADPH + H+ <=> Tetrahydrofolate + dTMP + NADP+ (R06613, EC 2.1.1.148). Catalysed by thymidylate synthase (FAD): COP05_02910.
* 5,10-Methenyltetrahydrofolate => Folinic acid. Folinic acid <=> 5,10-Methenyltetrahydrofolate + H2O (R02300, EC 2.1.2.10). Catalysed by glycine cleavage system T protein (aminomethyltransferase): gcvT.
* Folinic acid => 5,10-Methenyltetrahydrofolate. ATP + Folinic acid + H+ <=> ADP + Orthophosphate + 5,10-Methenyltetrahydrofolate (R02301, EC 6.3.3.2). Catalysed by 5-formyltetrahydrofolate cyclo-ligase: COP05_06530.
* 5,10-Methenyltetrahydrofolate => Tetrahydrofolate. 5'-Phosphoribosylglycinamide + 5,10-Methenyltetrahydrofolate + H2O <=> 5'-Phosphoribosyl-N-formylglycinamide + Tetrahydrofolate (R04326, EC 2.1.2.2). Catalysed by phosphoribosylglycinamide formyltransferase 1: COP05_08375.
* 10-Formyltetrahydrofolate <=> Tetrahydrofolate. 10-Formyltetrahydrofolate + 5'-Phosphoribosylglycinamide <=> Tetrahydrofolate + 5'-Phosphoribosyl-N-formylglycinamide (R04325, EC 2.1.2.2). Catalysed by phosphoribosylglycinamide formyltransferase 1: COP05_08375.
* 10-Formyltetrahydrofolate <=> Tetrahydrofolate. 10-Formyltetrahydrofolate + 1-(5'-Phosphoribosyl)-5-amino-4-imidazolecarboxamide <=> Tetrahydrofolate + 1-(5'-Phosphoribosyl)-5-formamido-4-imidazolecarboxamide (R04560, EC 2.1.2.3). Catalysed by phosphoribosylaminoimidazolecarboxamide formyltransferase / IMP cyclohydrolase: purH (COP05_08370).

## Other genes on the map
* gcvH (COP05_06795): glycine cleavage system protein H [K02437]

The pathway described above: One carbon pool by folate - Dermabacter jinjuensis
KEGG pathway djj00670
Class: Metabolism > Metabolism of cofactors and vitamins

## Modules complete in this genome
* C1-unit interconversion, prokaryotes (M00140)
